# Cationic antimicrobial peptide (CAMP) resistance - Paenilisteria newyorkensis
KEGG pathway lnw01503
Organism: Paenilisteria newyorkensis (Prokaryotes > Bacteria > Bacilli > Paenilisteria)
The steps and any description are KEGG's general ones. This genome's genes are matched to them by orthology.
Class: Human Diseases > Drug resistance: antimicrobial

[Interactions and regulation (reference wiring, genes placed by orthology)]
  dltD binds dltB.
  dltC binds D-Alanine.

[Genes]
  OTR81_12100: N-acetylmuramoyl-L-alanine amidase [K01448; EC 3.5.1.28]
  OTR81_07125: trypsin-like peptidase domain-containing protein [K04771; EC 3.4.21.107]
  dltA (OTR81_09715): D-alanine--poly(phosphoribitol) ligase subunit DltA [K03367; EC 6.1.1.13]
  dltB (OTR81_09710): D-alanyl-lipoteichoic acid biosynthesis protein DltB [K03739]
  dltC (OTR81_09705): D-alanine--poly(phosphoribitol) ligase subunit DltC [K14188; EC 6.1.1.13]
  dltD (OTR81_09700): D-alanyl-lipoteichoic acid biosynthesis protein DltD [K03740]
  mprF (OTR81_11025): bifunctional lysylphosphatidylglycerol flippase/synthetase MprF [K14205; EC 2.3.2.3]
